Carbohydrate-active enzymes of one genome, by CAZy family (locus or protein name [GenBank protein]).
Glycoside Hydrolases (GH) in 47 proteins; GlycosylTransferases (GT) in 42 proteins; Carbohydrate Esterases (CE) in 6 proteins; Carbohydrate-Binding Modules (CBM) in 7 proteins

GH1 (2): Noca_3917 [ABL83415.1]; Noca_4587 [ABL84082.1]
GH3 (4): Noca_3263 [ABL82765.1]; Noca_3384 [ABL82885.1]; Noca_4486 [ABL83983.1]; Noca_4513 [ABL84010.1]
GH5 (2): Noca_0723 [ABL80248.1]; Noca_3558 [ABL83058.1]
GH6 (3): Noca_1251 [ABL80765.1]; Noca_3501 [ABL83001.1]; Noca_4617 [ABL84112.1]
GH13 (6): Noca_0197 [ABL79742.1]; Noca_0268 [ABL79813.1]; Noca_0775 [ABL80300.1]; Noca_1267 [ABL80781.1]; Noca_1808 [ABL81320.1]; Noca_1809 [ABL81321.1]
GH15 (5): Noca_4874 [ABL79456.1]; Noca_2323 [ABL81828.1]; Noca_3003 [ABL82505.1]; Noca_4178 [ABL83675.1]; Noca_4631 [ABL84126.1]
GH18 (1): Noca_2862 [ABL82364.1]
GH23 (1): Noca_0754 [ABL80279.1]
GH26 (1): Noca_2491 [ABL81995.1]
GH31 (3): Noca_0954 [ABL80477.1]; Noca_2463 [ABL81967.1]; Noca_4630 [ABL84125.1]
GH32 (1): Noca_0056 [ABL79605.1]
GH43 (1): Noca_4511 [ABL84008.1]
GH65 (1): Noca_3421 [ABL82921.1]
GH91 (1): (NospIFTase; Noca_0068) [ABL79614.1]
GH114 (1): Noca_1789 [ABL81301.1]
GH172 (1): Noca_0057 [ABL79606.1]
GH178 (1): Noca_2797 [ABL82299.1]
GH184 (3): Noca_1194 [ABL80708.1]; Noca_2244 [ABL81749.1]; Noca_1573 [ABL81087.1]
GHnc (5): Noca_0498 [ABL80040.1]; Noca_0922 [ABL80445.1]; Noca_2794 [ABL82296.1]; Noca_3857 [ABL83355.1]; Noca_1058 [ABL80576.1]
GT1 (1): Noca_2966 [ABL82468.1]
GT2 (14): Noca_0456 [ABL79998.1]; Noca_0721 [ABL80246.1]; Noca_1338 [ABL80852.1]; Noca_1399 [ABL80913.1]; Noca_1400 [ABL80914.1]; Noca_1402 [ABL80916.1]; Noca_1412 [ABL80926.1]; Noca_1562 [ABL81076.1]; Noca_1604 [ABL81118.1]; Noca_2667 [ABL82170.1]; Noca_2832 [ABL82334.1]; Noca_2994 [ABL82496.1]; Noca_3497 [ABL82997.1]; Noca_4583 [ABL84078.1]
GT4 (13): Noca_0659 [ABL80185.1]; Noca_0904 [ABL80427.1]; Noca_1563 [ABL81077.1]; Noca_1681 [ABL81194.1]; Noca_2065 [ABL81574.1]; Noca_2799 [ABL82301.1]; Noca_3000 [ABL82502.1]; Noca_3236 [ABL82738.1]; Noca_3550 [ABL83050.1]; Noca_3718 [ABL83218.1]; Noca_4050 [ABL83547.1]; Noca_4215 [ABL83712.1]; Noca_4217 [ABL83714.1]
GT20 (1): Noca_3994 [ABL83491.1]
GT28 (3): Noca_1551 [ABL81065.1]; Noca_2058 [ABL81567.1]; Noca_3063 [ABL82565.1]
GT35 (1): Noca_1811 [ABL81323.1]
GT39 (1): Noca_3861 [ABL83359.1]
GT51 (2): Noca_0326 [ABL79870.1]; Noca_4676 [ABL84171.1]
GT81 (1): Noca_4157 [ABL83654.1]
GT119 (3): Noca_3064 [ABL82566.1]; Noca_3461 [ABL82961.1]; Noca_0025 [ABL79575.1]
GTnc (2): Noca_4584 [ABL84079.1]; Noca_4580 [ABL84075.1]
CE4 (3): Noca_1550 [ABL81064.1]; Noca_2057 [ABL81566.1]; Noca_3218 [ABL82720.1]
CE9 (1): Noca_4484 (fragment) [ABL83981.1]
CE14 (2): Noca_0981 [ABL80503.1]; Noca_1157 [ABL80673.1]
CBM48+GH13 (4): Noca_0267 [ABL79812.1]; Noca_0269 [ABL79814.1]; Noca_1806 [ABL81318.1]; Noca_1812 [ABL81324.1]
CBM50 (1): Noca_1442 [ABL80956.1]
CBM50+CBM50 (2): Noca_1548 [ABL81062.1]; Noca_4719 [ABL79305.1]

The entry described above is Nocardioides sp. JS614.